# Chloroalkane and chloroalkene degradation - Janthinobacterium tructae
KEGG pathway jas00625
Organism: Janthinobacterium tructae (Prokaryotes > Bacteria > Betaproteobacteria > Janthinobacterium)
Projected from a reference pathway through KEGG orthologs, so not all of it need apply to this organism.
Class: Metabolism > Xenobiotics biodegradation and metabolism

Reactions
* 2-Chloroethanol => Chloroacetaldehyde. 2-Chloroethanol + 2 Ferricytochrome c <=> Chloroacetaldehyde + 2 Ferrocytochrome c + 2 H+ (R05285, EC 1.1.2.8). Catalysed by alcohol dehydrogenase (cytochrome c): FJQ89_21580.
* Chloroacetaldehyde => Chloroacetic acid. Chloroacetaldehyde + NAD+ + H2O <=> Chloroacetic acid + NADH + H+ (R05286, EC 1.2.1.3). Catalysed by aldehyde dehydrogenase (NAD+): FJQ89_23005.
* Chloroacetic acid => Glycolate. Chloroacetic acid + H2O <=> Glycolate + Hydrochloric acid (R05287, EC 3.8.1.2). Catalysed by 2-haloacid dehalogenase: FJQ89_13955.
* trans-3-Chloro-2-propene-1-ol => trans-3-Chloroallyl aldehyde. trans-3-Chloro-2-propene-1-ol + NAD+ <=> trans-3-Chloroallyl aldehyde + NADH + H+ (R05233, EC 1.1.1.1). Catalysed by S-(hydroxymethyl)glutathione dehydrogenase / alcohol dehydrogenase: FJQ89_21170, FJQ89_22170; alcohol dehydrogenase, propanol-preferring: FJQ89_02740, FJQ89_04980.
* trans-3-Chloroallyl aldehyde => trans-3-Chloroacrylic acid. trans-3-Chloroallyl aldehyde + H2O <=> trans-3-Chloroacrylic acid + 2 H+ (R05237, EC 1.2.1.3). Catalysed by aldehyde dehydrogenase (NAD+): FJQ89_23005.
* cis-3-Chloro-2-propene-1-ol => cis-3-Chloroallyl aldehyde. cis-3-Chloro-2-propene-1-ol + NAD+ <=> cis-3-Chloroallyl aldehyde + NADH + H+ (R05234, EC 1.1.1.1). Catalysed by S-(hydroxymethyl)glutathione dehydrogenase / alcohol dehydrogenase: FJQ89_21170, FJQ89_22170; alcohol dehydrogenase, propanol-preferring: FJQ89_02740, FJQ89_04980.
* cis-3-Chloroallyl aldehyde => cis-3-Chloroacrylic acid. cis-3-Chloroallyl aldehyde + H2O <=> cis-3-Chloroacrylic acid + 2 H+ (R05238, EC 1.2.1.3). Catalysed by aldehyde dehydrogenase (NAD+): FJQ89_23005.
